# RNA biosynthesis > RNA polymerase II-dependent transcription > RNA polymerase-II phosphorylation/dephosphorylation

Organism: Brassica napus
Source: MapMan bin assignment (PLAZA 5.0)

RNA biosynthesis > RNA polymerase II-dependent transcription > RNA polymerase-II phosphorylation/dephosphorylation > CTDK-I protein kinase complex (16):
A01p11470, A01p31380, A02p28870, A02p43590, A06p31760, A06p46720, A08p14450, A10p27300, C01p13560, C01p39970, C02p45910, C02p63710, C03p61210, C03p82560, C07p27960, C09p67150

RNA biosynthesis > RNA polymerase II-dependent transcription > RNA polymerase-II phosphorylation/dephosphorylation > group-I phosphatase (8):
A01p12960, A03p00370, A03p52860, A08p15030, C01p15610, C03p00530, C03p83130, C07p51300

RNA biosynthesis > RNA polymerase II-dependent transcription > RNA polymerase-II phosphorylation/dephosphorylation > group-II phosphatase (4):
- A03p12450
- A10p16170
- C03p14660
- C09p49840

RNA biosynthesis > RNA polymerase II-dependent transcription > RNA polymerase-II phosphorylation/dephosphorylation > group-III phosphatase (6):
A03p05240 A06p45950 A10p25920 C03p06030 C07p29640 C09p65000

Identifier: 15.3.2
Parent bin: RNA biosynthesis > RNA polymerase II-dependent transcription
Child terms with annotated genes: RNA biosynthesis > RNA polymerase II-dependent transcription > RNA polymerase-II phosphorylation/dephosphorylation > CTDK-I protein kinase complex (16); RNA biosynthesis > RNA polymerase II-dependent transcription > RNA polymerase-II phosphorylation/dephosphorylation > group-I phosphatase (8); RNA biosynthesis > RNA polymerase II-dependent transcription > RNA polymerase-II phosphorylation/dephosphorylation > group-II phosphatase (4); RNA biosynthesis > RNA polymerase II-dependent transcription > RNA polymerase-II phosphorylation/dephosphorylation > group-III phosphatase (6)
